Organism: Ceratophyllum demersum
Source: MapMan bin assignment (PLAZA 5.0)

Genes assigned to this bin (2):
- CDE08G0406
- CDE11G0311

MapMan bin: Lipid metabolism > lipid degradation > fatty acid degradation > core beta-oxidation > multifunctional enzyme (MFP)
Identifier: 5.7.3.2.2
Parent bin: Lipid metabolism > lipid degradation > fatty acid degradation > core beta-oxidation
